Acetyl-CoA biosynthesis in Canicola haemoglobinophilus

Class: Metabolic intermediate biosynthesis. Proteins placed by automatic annotation (unreviewed entries).

Sub-pathway: acetyl-CoA from acetate
Step 1 of 2: acetate kinase (EC 2.7.2.1). Genes: ackA (NCTC1659_01851, A0A1V4AYX1)
  acetate + ATP = acetyl phosphate + ADP [RHEA:11352]
Step 2 of 2: phosphate acetyltransferase (EC 2.3.1.8). Genes: pta (NCTC1659_01850, A0A1V4AYX5)
  acetyl-CoA + phosphate = acetyl phosphate + CoA [RHEA:19521]
